Phaseic acid biosynthesis

Organism: Corymbia citriodora
Source: Plant Reactome R-CCI-1119609; GO: phaseic acid biosynthetic process (GO:0010379)

Inferred computationally, by protein orthology, from the curated rice pathway; names of forms and residue numbers follow that pathway's proteins.

Parent pathway: Secondary metabolism

Steps:

Step 1. (+)-abscisic acid 8'-hydroxylase
Reaction: ABA + NADPH + H+ + O2 -> 8'-hydroxyabscisate + NADP+ + H2O
Takes place in: cytosol
Catalysed by: gene-BT93_E0683, (+)-abscisic acid 8'-hydroxylase activity (EC 1.14.14.137)
Where:
  ABA = (+)-abscisate

Members (1): gene-BT93_E0683